Hydrogen sulfide biosynthesis in Heliorestis convoluta

Class: Sulfur metabolism. Proteins placed by automatic annotation (unreviewed entries).

Sub-pathway: sulfite from sulfate
Step 1 of 3: sulfate adenylyltransferase (EC 2.7.7.4). Genes: cysN (FTV88_1460, A0A5Q2MYA0)
  sulfate + ATP + H(+) = adenosine 5'-phosphosulfate + diphosphate [RHEA:18133]
Step 2 of 3: adenylyl-sulfate kinase (EC 2.7.1.25). Genes: cysC (FTV88_1458, A0A5Q2N4U8)
  adenosine 5'-phosphosulfate + ATP = 3'-phosphoadenylyl sulfate + ADP + H(+) [RHEA:24152]
